Protein modification > glycosylation > C-linked glycosylation > C-glucosyltransferase (CGT)
Olea europaea, MapMan bin assignment (PLAZA 5.0)

Identifier: 18.1.3.1
Parent bin: Protein modification > glycosylation > C-linked glycosylation

Genes assigned to this bin (1):
- Oeu062141.1
